# Protein translocation > nucleus > nucleocytoplasmic transport > nuclear pore complex (NPC) > cytoplasmic filaments > nucleoporin (NUP214)

Organism: Sorghum bicolor
Source: MapMan bin assignment (PLAZA 5.0)

Genes assigned to this bin (4):
LOC110433850, LOC8074468, LOC8085294, Sobic.001G454401

Identifier: 23.5.1.1.7.1
Parent bin: Protein translocation > nucleus > nucleocytoplasmic transport > nuclear pore complex (NPC) > cytoplasmic filaments
